Protein translocation > mitochondrion > outer mitochondrion membrane SAM insertion system > component SAM/Tob55
Marchantia polymorpha, MapMan bin assignment (MapMan store resource 538)

Identifier: 23.2.3.1
Parent bin: Protein translocation > mitochondrion > outer mitochondrion membrane SAM insertion system

Genes assigned to this bin (1):
- mapoly0004s0190
